EMBL GEMs Sulfurihydrogenibium subterraneum DSM 15120: Glycerophospholipid metabolism
Organism: Sulfurihydrogenibium subterraneum DSM 15120
91 reactions and 11 genes.
The model file names no subsystems; reactions are grouped by the subsystem or pathway that their identifiers have in BiGG, VMH, KEGG or MetaCyc, so a group may be only a fragment of its pathway.

reaction | equation | compartment | EC | gene rule | PMID
2AGPEAT120: 2-acyl-glycerophospho-ethanolamine acyltransferase (n-C12:0) | 2-Acyl-sn-glycero-3-phosphoethanolamine (n-C12:0) + ATP + Dodecanoate (n-C12:0) → AMP + Phosphatidylethanolamine (didodecanoyl, n-C12:0) + Diphosphate | cytosol | - | WP_037919347.1 | -
2AGPEAT181: 2-acyl-glycerophospho-ethanolamine acyltransferase (n-C18:1) | 2-Acyl-sn-glycero-3-phosphoethanolamine (n-C18:1) + ATP + Octadecenoate (n-C18:1) → AMP + Phosphatidylethanolamine (dioctadec-11-enoyl, n-C18:1) + Diphosphate | cytosol | - | WP_037919347.1 | -
2AGPGAT120: 2-acyl-glycerophospho-glycerol acyltransferase (n-C12:0) | 2-Acyl-sn-glycero-3-phosphoglycerol (n-C12:0) + ATP + Dodecanoate (n-C12:0) → AMP + Phosphatidylglycerol (didodecanoyl, n-C12:0) + Diphosphate | cytosol | - | WP_037919347.1 | -
ACPPAT120: Acyl-(acyl carrier protein):phosphate acyltransferase (C12:0) | Dodecanoyl-ACP (n-C12:0ACP) + H+ + Phosphate → Acyl carrier protein + Dodecanoly-phosphate (n-C12:0) | cytosol | - | WP_051524396.1 | -
APG3PAT120: Acyl-phosphate:glycerol-3-phosphate acyltransferase (C12:0) | Dodecanoly-phosphate (n-C12:0) + Glycerol 3-phosphate → 1-dodecanoyl-sn-glycerol 3-phosphate + H+ + Phosphate | cytosol | - | WP_028951130.1 | -
AGPAT120: 1-tetradecanoyl-sn-glycerol 3-phosphate O-acyltransferase (n-C12:0) | 1-dodecanoyl-sn-glycerol 3-phosphate + Dodecanoyl-ACP (n-C12:0ACP) → Acyl carrier protein + 1,2-didodecanoyl-sn-glycerol 3-phosphate | cytosol | 2.3.1.51 | WP_028950607.1 | -
DASYN120: CDP-diacylglycerol synthetase (n-C12:0) | CTP + H+ + 1,2-didodecanoyl-sn-glycerol 3-phosphate → CDP-1,2-didodecanoylglycerol + Diphosphate | cytosol | 2.7.7.41 | WP_028950290.1 or WP_028951151.1 | -
PGSA120: Phosphatidylglycerol synthase (n-C12:0) | CDP-1,2-didodecanoylglycerol + Glycerol 3-phosphate → CMP + H+ + Phosphatidylglycerophosphate (didodecanoyl, n-C12:0) | cytosol | 2.7.8.5 | WP_028949910.1 or WP_028951129.1 | -
ACPPAT140: Acyl-(acyl carrier protein):phosphate acyltransferase (C14:0) | H+ + Myristoyl-ACP (n-C14:0ACP) + Phosphate → Acyl carrier protein + Tetradecanoyl-phosphate (n-C14:0) | cytosol | - | WP_051524396.1 | -
APG3PAT140: Acyl-phosphate:glycerol-3-phosphate acyltransferase (C14:0) | Glycerol 3-phosphate + Tetradecanoyl-phosphate (n-C14:0) → 1-tetradecanoyl-sn-glycerol 3-phosphate + H+ + Phosphate | cytosol | - | WP_028951130.1 | -
AGPAT140: 1-tetradecanoyl-sn-glycerol 3-phosphate O-acyltransferase (n-C14:0) | 1-tetradecanoyl-sn-glycerol 3-phosphate + Myristoyl-ACP (n-C14:0ACP) → Acyl carrier protein + 1,2-ditetradecanoyl-sn-glycerol 3-phosphate | cytosol | 2.3.1.51 | WP_028950607.1 | -
DASYN140: CDP-diacylglycerol synthetase (n-C14:0) | CTP + H+ + 1,2-ditetradecanoyl-sn-glycerol 3-phosphate → CDP-1,2-ditetradecanoylglycerol + Diphosphate | cytosol | 2.7.7.41 | WP_028950290.1 or WP_028951151.1 | -
PGSA140: Phosphatidylglycerol synthase (n-C14:0) | CDP-1,2-ditetradecanoylglycerol + Glycerol 3-phosphate → CMP + H+ + Phosphatidylglycerophosphate (ditetradecanoyl, n-C14:0) | cytosol | - | WP_028949910.1 or WP_028951129.1 | -
PGPP140: Phosphatidylglycerol phosphate phosphatase (n-C14:0) | H2O + Phosphatidylglycerophosphate (ditetradecanoyl, n-C14:0) → Phosphatidylglycerol (ditetradecanoyl, n-C14:0) + Phosphate | cytosol | - | WP_028949778.1 | -
ACPPAT141: Acyl-(acyl carrier protein):phosphate acyltransferase (C14:1) | H+ + Phosphate + Cis-tetradec-7-enoyl-[acyl-carrier protein] (n-C14:1) → Acyl carrier protein + Tetradecanoyl-phosphate (n-C14:1) | cytosol | - | WP_051524396.1 | -
APG3PAT141: Acyl-phosphate:glycerol-3-phosphate acyltransferase (C14:1) | Glycerol 3-phosphate + Tetradecanoyl-phosphate (n-C14:1) → 1-tetradec-7-enoyl-sn-glycerol 3-phosphate + H+ + Phosphate | cytosol | - | WP_028951130.1 | -
AGPAT141: 1-tetradec-7-enoyl-sn-glycerol 3-phosphate O-acyltransferase (n-C14:1) | 1-tetradec-7-enoyl-sn-glycerol 3-phosphate + Cis-tetradec-7-enoyl-[acyl-carrier protein] (n-C14:1) → Acyl carrier protein + 1,2-ditetradec-7-enoyl-sn-glycerol 3-phosphate | cytosol | 2.3.1.51 | WP_028950607.1 | -
DASYN141: CDP-diacylglycerol synthetase (n-C14:1) | CTP + H+ + 1,2-ditetradec-7-enoyl-sn-glycerol 3-phosphate → CDP-1,2-ditetradec-7-enoylglycerol + Diphosphate | cytosol | 2.7.7.41 | WP_028950290.1 | -
PGSA141: Phosphatidylglycerol synthase (n-C14:1) | CDP-1,2-ditetradec-7-enoylglycerol + Glycerol 3-phosphate → CMP + H+ + Phosphatidylglycerophosphate (ditetradec-7-enoyl, n-C14:1) | cytosol | - | WP_028949910.1 | -
PGPP141: Phosphatidylglycerol phosphate phosphatase (n-C14:1) | H2O + Phosphatidylglycerophosphate (ditetradec-7-enoyl, n-C14:1) → Phosphatidylglycerol (ditetradec-7-enoyl, n-C14:1) + Phosphate | cytosol | - | WP_028949778.1 | -
ACPPAT160: Acyl-(acyl carrier protein):phosphate acyltransferase (C16:0) | H+ + Palmitoyl-ACP (n-C16:0ACP) + Phosphate → Acyl carrier protein + Hexadecanoyl-phosphate (n-C16:0) | cytosol | - | WP_051524396.1 | -
APG3PAT160: Acyl-phosphate:glycerol-3-phosphate acyltransferase (C16:0) | Glycerol 3-phosphate + Hexadecanoyl-phosphate (n-C16:0) → 1-hexadecanoyl-sn-glycerol 3-phosphate + H+ + Phosphate | cytosol | - | WP_028951130.1 | -
AGPAT160: 1-hexadecanoyl-sn-glycerol 3-phosphate O-acyltransferase (n-C16:0) | 1-hexadecanoyl-sn-glycerol 3-phosphate + Palmitoyl-ACP (n-C16:0ACP) → Acyl carrier protein + 1,2-dihexadecanoyl-sn-glycerol 3-phosphate | cytosol | 2.3.1.51 | WP_028950325.1 or WP_028950607.1 | -
DASYN160: CDP-diacylglycerol synthetase (n-C16:0) | CTP + H+ + 1,2-dihexadecanoyl-sn-glycerol 3-phosphate → CDP-1,2-dihexadecanoylglycerol + Diphosphate | cytosol | 2.7.7.41 | WP_028950290.1 or WP_028951151.1 | -
PGSA160: Phosphatidylglycerol synthase (n-C16:0) | CDP-1,2-dihexadecanoylglycerol + Glycerol 3-phosphate → CMP + H+ + Phosphatidylglycerophosphate (dihexadecanoyl, n-C16:0) | cytosol | 2.7.8.5 | WP_028949910.1 or WP_028951129.1 | -
PGPP160: Phosphatidylglycerol phosphate phosphatase (n-C16:0) | H2O + Phosphatidylglycerophosphate (dihexadecanoyl, n-C16:0) → Phosphatidylglycerol (dihexadecanoyl, n-C16:0) + Phosphate | cytosol | 3.1.3.27 | WP_028949778.1 | -
ACPPAT161: Acyl-(acyl carrier protein):phosphate acyltransferase (C16:1) | H+ + Cis-hexadec-9-enoyl-[acyl-carrier protein] (n-C16:1) + Phosphate → Acyl carrier protein + Hexadecanoyl-phosphate (n-C16:1) | cytosol | - | WP_051524396.1 | -
APG3PAT161: Acyl-phosphate:glycerol-3-phosphate acyltransferase (C16:1) | Glycerol 3-phosphate + Hexadecanoyl-phosphate (n-C16:1) → 1-hexadec-9-enoyl-sn-glycerol 3-phosphate + H+ + Phosphate | cytosol | - | WP_028951130.1 | -
AGPAT161: 1-hexadec-7-enoyl-sn-glycerol 3-phosphate O-acyltransferase (n-C16:1) | 1-hexadec-9-enoyl-sn-glycerol 3-phosphate + Cis-hexadec-9-enoyl-[acyl-carrier protein] (n-C16:1) → Acyl carrier protein + 1,2-dihexadec-9-enoyl-sn-glycerol 3-phosphate | cytosol | 2.3.1.51 | WP_028950325.1 or WP_028950607.1 | -
DASYN161: CDP-diacylglycerol synthetase (n-C16:1) | CTP + H+ + 1,2-dihexadec-9-enoyl-sn-glycerol 3-phosphate → CDP-1,2-dihexadec-9-enoylglycerol + Diphosphate | cytosol | 2.7.7.41 | WP_028950290.1 or WP_028951151.1 | -
PGSA161: Phosphatidylglycerol synthase (n-C16:1) | CDP-1,2-dihexadec-9-enoylglycerol + Glycerol 3-phosphate → CMP + H+ + Phosphatidylglycerophosphate (dihexadec-9-enoyl, n-C16:1) | cytosol | 2.7.8.5 | WP_028949910.1 or WP_028951129.1 | -
PGPP161: Phosphatidylglycerol phosphate phosphatase (n-C16:1) | H2O + Phosphatidylglycerophosphate (dihexadec-9-enoyl, n-C16:1) → Phosphatidylglycerol (dihexadec-9-enoyl, n-C16:1) + Phosphate | cytosol | 3.1.3.27 | WP_028949778.1 | -
ACPPAT180: Acyl-(acyl carrier protein):phosphate acyltransferase (C18:0) | H+ + Octadecanoyl-ACP (n-C18:0ACP) + Phosphate → Acyl carrier protein + Octadecanoyl-phosphate (n-C18:0) | cytosol | - | WP_051524396.1 | -
APG3PAT180: Acyl-phosphate:glycerol-3-phosphate acyltransferase (C18:0) | Glycerol 3-phosphate + Octadecanoyl-phosphate (n-C18:0) → 1-octadecanoyl-sn-glycerol 3-phosphate + H+ + Phosphate | cytosol | - | WP_028951130.1 | -
AGPAT180: 1-octadecanoyl-sn-glycerol 3-phosphate O-acyltransferase (n-C18:0) | 1-octadecanoyl-sn-glycerol 3-phosphate + Octadecanoyl-ACP (n-C18:0ACP) → Acyl carrier protein + 1,2-dioctadecanoyl-sn-glycerol 3-phosphate | cytosol | 2.3.1.51 | WP_028950325.1 or WP_028950607.1 | -
DASYN180: CDP-diacylglycerol synthetase (n-C18:0) | CTP + H+ + 1,2-dioctadecanoyl-sn-glycerol 3-phosphate → CDP-1,2-dioctadecanoylglycerol + Diphosphate | cytosol | 2.7.7.41 | WP_028950290.1 or WP_028951151.1 | -
PGSA180: Phosphatidylglycerol synthase (n-C18:0) | CDP-1,2-dioctadecanoylglycerol + Glycerol 3-phosphate → CMP + H+ + Phosphatidylglycerophosphate (dioctadecanoyl, n-C18:0) | cytosol | 2.7.8.5 | WP_028949910.1 or WP_028951129.1 | -
PGPP180: Phosphatidylglycerol phosphate phosphatase (n-C18:0) | H2O + Phosphatidylglycerophosphate (dioctadecanoyl, n-C18:0) → Phosphatidylglycerol (dioctadecanoyl, n-C18:0) + Phosphate | cytosol | 3.1.3.27 | WP_028949778.1 | -
ACPPAT181: Acyl-(acyl carrier protein):phosphate acyltransferase (C18:1) | H+ + Cis-octadec-11-enoyl-[acyl-carrier protein] (n-C18:1) + Phosphate → Acyl carrier protein + Octadecanoyl-phosphate (n-C18:1) | cytosol | - | WP_051524396.1 | -
APG3PAT181: Acyl-phosphate:glycerol-3-phosphate acyltransferase (C18:1) | Glycerol 3-phosphate + Octadecanoyl-phosphate (n-C18:1) → 1-octadec-11-enoyl-sn-glycerol 3-phosphate + H+ + Phosphate | cytosol | - | WP_028951130.1 | -
AGPAT181: 1-octadec-7-enoyl-sn-glycerol 3-phosphate O-acyltransferase (n-C18:1) | 1-octadec-11-enoyl-sn-glycerol 3-phosphate + Cis-octadec-11-enoyl-[acyl-carrier protein] (n-C18:1) → Acyl carrier protein + 1,2-dioctadec-11-enoyl-sn-glycerol 3-phosphate | cytosol | 2.3.1.51 | WP_028950325.1 or WP_028950607.1 | -
DASYN181: CDP-diacylglycerol synthetase (n-C18:1) | CTP + H+ + 1,2-dioctadec-11-enoyl-sn-glycerol 3-phosphate → CDP-1,2-dioctadec-11-enoylglycerol + Diphosphate | cytosol | 2.7.7.41 | WP_028950290.1 or WP_028951151.1 | -
PGSA181: Phosphatidylglycerol synthase (n-C18:1) | CDP-1,2-dioctadec-11-enoylglycerol + Glycerol 3-phosphate → CMP + H+ + Phosphatidylglycerophosphate (dioctadec-11-enoyl, n-C18:1) | cytosol | 2.7.8.5 | WP_028949910.1 or WP_028951129.1 | -
PGPP181: Phosphatidylglycerol phosphate phosphatase (n-C18:1) | H2O + Phosphatidylglycerophosphate (dioctadec-11-enoyl, n-C18:1) → Phosphatidylglycerol (dioctadec-11-enoyl, n-C18:1) + Phosphate | cytosol | 3.1.3.27 | WP_028949778.1 | -
DAGK181: Diacylglycerol kinase (n-C18:1) | 1,2-Diacyl-sn-glycerol (dioctadec-11-enoyl, n-C18:1) + ATP → ADP + H+ + 1,2-dioctadec-11-enoyl-sn-glycerol 3-phosphate | cytosol | - | - | -
LPLIPAL2G140: Lysophospholipase L2 (2-acylglycerophosphoglycerol, n-C14:0) | 2-Acyl-sn-glycero-3-phosphoglycerol (n-C14:0) + H2O → Glycerophosphoglycerol + H+ + Tetradecanoate (n-C14:0) | cytosol | - | - | -
GPDDA4: Glycerophosphodiester phosphodiesterase (Glycerophosphoglycerol) | Glycerophosphoglycerol + H2O → Glycerol + Glycerol 3-phosphate + H+ | cytosol | 3.1.4.46 | - | -
G3PD1: Glycerol-3-phosphate dehydrogenase (NAD) | Glycerol 3-phosphate + NAD+ ⇌ Dihydroxyacetone phosphate + H+ + NADH | cytosol | 1.1.1.94 | WP_028950895.1 | -
G3PD2_1: Glycerol-3-phosphate dehydrogenase (NADP) | Dihydroxyacetone phosphate + H+ + NADPH → Glycerol 3-phosphate + NADP+ | cytosol | 1.1.1.94 | WP_028950895.1 | -
2AGPEAT140: 2-acyl-glycerophospho-ethanolamine acyltransferase (n-C14:0) | 2-Acyl-sn-glycero-3-phosphoethanolamine (n-C14:0) + ATP + Tetradecanoate (n-C14:0) → AMP + Phosphatidylethanolamine (ditetradecanoyl, n-C14:0) + Diphosphate | cytosol | - | WP_037919347.1 | -
2AGPGAT140: 2-acyl-glycerophospho-glycerol acyltransferase (n-C14:0) | 2-Acyl-sn-glycero-3-phosphoglycerol (n-C14:0) + ATP + Tetradecanoate (n-C14:0) → AMP + Phosphatidylglycerol (ditetradecanoyl, n-C14:0) + Diphosphate | cytosol | - | WP_037919347.1 | -
LPLIPAL2G141: Lysophospholipase L2 (2-acylglycerophosphoglycerol, n-C14:1) | 2-Acyl-sn-glycero-3-phosphoglycerol (n-C14:1) + H2O → Glycerophosphoglycerol + H+ + Tetradecenoate (n-C14:1) | cytosol | - | - | -
2AGPEAT141: 2-acyl-glycerophospho-ethanolamine acyltransferase (n-C14:1) | 2-Acyl-sn-glycero-3-phosphoethanolamine (n-C14:1) + ATP + Tetradecenoate (n-C14:1) → AMP + Phosphatidylethanolamine (ditetradec-7-enoyl, n-C14:1) + Diphosphate | cytosol | - | WP_037919347.1 | -
2AGPGAT141: 2-acyl-glycerophospho-glycerol acyltransferase (n-C14:1) | 2-Acyl-sn-glycero-3-phosphoglycerol (n-C14:1) + ATP + Tetradecenoate (n-C14:1) → AMP + Phosphatidylglycerol (ditetradec-7-enoyl, n-C14:1) + Diphosphate | cytosol | - | WP_037919347.1 | -
LPLIPAL2G160: Lysophospholipase L2 (2-acylglycerophosphoglycerol, n-C16:0) | 2-Acyl-sn-glycero-3-phosphoglycerol (n-C16:0) + H2O → Glycerophosphoglycerol + H+ + Hexadecanoate (n-C16:0) | cytosol | - | - | -
2AGPEAT160: 2-acyl-glycerophospho-ethanolamine acyltransferase (n-C16:0) | 2-Acyl-sn-glycero-3-phosphoethanolamine (n-C16:0) + ATP + Hexadecanoate (n-C16:0) → AMP + Phosphatidylethanolamine (dihexadecanoyl, n-C16:0) + Diphosphate | cytosol | 2.3.1.40 | WP_037919347.1 | -
2AGPGAT160: 2-acyl-glycerophospho-glycerol acyltransferase (n-C16:0) | 2-Acyl-sn-glycero-3-phosphoglycerol (n-C16:0) + ATP + Hexadecanoate (n-C16:0) → AMP + Phosphatidylglycerol (dihexadecanoyl, n-C16:0) + Diphosphate | cytosol | - | WP_037919347.1 | -
LPLIPAL2G161: Lysophospholipase L2 (2-acylglycerophosphoglycerol, n-C16:1) | 2-Acyl-sn-glycero-3-phosphoglycerol (n-C16:1) + H2O → Glycerophosphoglycerol + H+ + Hexadecenoate (n-C16:1) | cytosol | - | - | -
2AGPEAT161: 2-acyl-glycerophospho-ethanolamine acyltransferase (n-C16:1) | 2-Acyl-sn-glycero-3-phosphoethanolamine (n-C16:1) + ATP + Hexadecenoate (n-C16:1) → AMP + Phosphatidylethanolamine (dihexadec-9enoyl, n-C16:1) + Diphosphate | cytosol | - | WP_037919347.1 | -
2AGPGAT161: 2-acyl-glycerophospho-glycerol acyltransferase (n-C16:1) | 2-Acyl-sn-glycero-3-phosphoglycerol (n-C16:1) + ATP + Hexadecenoate (n-C16:1) → AMP + Phosphatidylglycerol (dihexadec-9-enoyl, n-C16:1) + Diphosphate | cytosol | - | WP_037919347.1 | -
LPLIPAL2G180: Lysophospholipase L2 (2-acylglycerophosphoglycerol, n-C18:0) | 2-Acyl-sn-glycero-3-phosphoglycerol (n-C18:0) + H2O → Glycerophosphoglycerol + H+ + Octadecanoate (n-C18:0) | cytosol | - | - | -
2AGPEAT180: 2-acyl-glycerophospho-ethanolamine acyltransferase (n-C18:0) | 2-Acyl-sn-glycero-3-phosphoethanolamine (n-C18:0) + ATP + Octadecanoate (n-C18:0) → AMP + Phosphatidylethanolamine (dioctadecanoyl, n-C18:0) + Diphosphate | cytosol | 2.3.1.40 | WP_037919347.1 | -
2AGPGAT180: 2-acyl-glycerophospho-glycerol acyltransferase (n-C18:0) | 2-Acyl-sn-glycero-3-phosphoglycerol (n-C18:0) + ATP + Octadecanoate (n-C18:0) → AMP + Phosphatidylglycerol (dioctadecanoyl, n-C18:0) + Diphosphate | cytosol | - | WP_037919347.1 | -
PGPP120pp: Phosphatidylglycerol phosphate phosphatase (periplasm, n-C14:0) | H2O + Phosphatidylglycerophosphate (didodecanoyl, n-C12:0) → Phosphatidylglycerol (didodecanoyl, n-C12:0) + Phosphate | periplasm | 3.1.3.27 | WP_028949778.1 | -
PLIPA1G120pp: Phospholipase A1 (phosphatidylglycerol, n-C12:0) (periplasm) | H2O + Phosphatidylglycerol (didodecanoyl, n-C12:0) → 2-Acyl-sn-glycero-3-phosphoglycerol (n-C12:0) + Dodecanoate (n-C12:0) + H+ | periplasm | - | - | -
PLIPA2G120pp: Phospholipase A2 (phosphatidylglycerol, n-C12:0) (periplasm) | H2O + Phosphatidylglycerol (didodecanoyl, n-C12:0) → 1-Acyl-sn-glycero-3-phosphoglycerol (n-C12:0) + Dodecanoate (n-C12:0) + H+ | periplasm | - | - | -
LPLIPAL1G120pp: Lysophospholipase L1 (2-acylglycerophosphoglycerol, n-C12:0) (periplasm) | 1-Acyl-sn-glycero-3-phosphoglycerol (n-C12:0) + H2O → Dodecanoate (n-C12:0) + Glycerophosphoglycerol + H+ | periplasm | - | - | -
PGPP140pp: Phosphatidylglycerol phosphate phosphatase (periplasm, n-C14:0) | H2O + Phosphatidylglycerophosphate (ditetradecanoyl, n-C14:0) → Phosphatidylglycerol (ditetradecanoyl, n-C14:0) + Phosphate | periplasm | - | WP_028949778.1 | -
PLIPA1G140pp: Phospholipase A1 (phosphatidylglycerol, n-C14:0) (periplasm) | H2O + Phosphatidylglycerol (ditetradecanoyl, n-C14:0) → 2-Acyl-sn-glycero-3-phosphoglycerol (n-C14:0) + H+ + Tetradecanoate (n-C14:0) | periplasm | - | - | -
PGPP141pp: Phosphatidylglycerol phosphate phosphatase (periplasm, n-C14:1) | H2O + Phosphatidylglycerophosphate (ditetradec-7-enoyl, n-C14:1) → Phosphatidylglycerol (ditetradec-7-enoyl, n-C14:1) + Phosphate | periplasm | - | WP_028949778.1 | -
PLIPA1G141pp: Phospholipase A1 (phosphatidylglycerol, n-C14:1) (periplasm) | H2O + Phosphatidylglycerol (ditetradec-7-enoyl, n-C14:1) → 2-Acyl-sn-glycero-3-phosphoglycerol (n-C14:1) + H+ + Tetradecenoate (n-C14:1) | periplasm | - | - | -
PGPP160pp: Phosphatidylglycerol phosphate phosphatase (periplasm, n-C16:0) | H2O + Phosphatidylglycerophosphate (dihexadecanoyl, n-C16:0) → Phosphatidylglycerol (dihexadecanoyl, n-C16:0) + Phosphate | periplasm | 3.1.3.27 | WP_028949778.1 | -
PLIPA1G160pp: Phospholipase A1 (phosphatidylglycerol, n-C16:0) (periplasm) | H2O + Phosphatidylglycerol (dihexadecanoyl, n-C16:0) → 2-Acyl-sn-glycero-3-phosphoglycerol (n-C16:0) + H+ + Hexadecanoate (n-C16:0) | periplasm | - | - | -
PGPP161pp: Phosphatidylglycerol phosphate phosphatase (periplasm, n-C16:1) | H2O + Phosphatidylglycerophosphate (dihexadec-9-enoyl, n-C16:1) → Phosphatidylglycerol (dihexadec-9-enoyl, n-C16:1) + Phosphate | periplasm | 3.1.3.27 | WP_028949778.1 | -
PLIPA1G161pp: Phospholipase A1 (phosphatidylglycerol, n-C16:1) (periplasm) | H2O + Phosphatidylglycerol (dihexadec-9-enoyl, n-C16:1) → 2-Acyl-sn-glycero-3-phosphoglycerol (n-C16:1) + H+ + Hexadecenoate (n-C16:1) | periplasm | - | - | -
PGPP180pp: Phosphatidylglycerol phosphate phosphatase (periplasm, n-C18:0) | H2O + Phosphatidylglycerophosphate (dioctadecanoyl, n-C18:0) → Phosphatidylglycerol (dioctadecanoyl, n-C18:0) + Phosphate | periplasm | 3.1.3.27 | WP_028949778.1 | -
PLIPA1G180pp: Phospholipase A1 (phosphatidylglycerol, n-C18:0) (periplasm) | H2O + Phosphatidylglycerol (dioctadecanoyl, n-C18:0) → 2-Acyl-sn-glycero-3-phosphoglycerol (n-C18:0) + H+ + Octadecanoate (n-C18:0) | periplasm | - | - | -
PGPP181pp: Phosphatidylglycerol phosphate phosphatase (periplasm, n-C18:1) | H2O + Phosphatidylglycerophosphate (dioctadec-11-enoyl, n-C18:1) → Phosphatidylglycerol (dioctadec-11-enoyl, n-C18:1) + Phosphate | periplasm | 3.1.3.27 | WP_028949778.1 | -
CLPNS181pp: Cardiolipin synthase (periplasmic, n-C18:1) | 2 Phosphatidylglycerol (dioctadec-11-enoyl, n-C18:1) ⇌ Cardiolipin (tetraoctadec-11-enoyl, n-C18:1) + Glycerol | periplasm | - | - | -
CLPNH181pp: Cardiolipin hydrolase (periplasm, n-C18:1) | Cardiolipin (tetraoctadec-11-enoyl, n-C18:1) + H2O → H+ + 1,2-dioctadec-11-enoyl-sn-glycerol 3-phosphate + Phosphatidylglycerol (dioctadec-11-enoyl, n-C18:1) | periplasm | - | - | -
PAPA181pp: Phosphatidate phosphatase (periplasmic, n-C18:1) | H2O + 1,2-dioctadec-11-enoyl-sn-glycerol 3-phosphate → 1,2-Diacyl-sn-glycerol (dioctadec-11-enoyl, n-C18:1) + Phosphate | periplasm | - | - | -
PLIPA2A181pp: Phospholipase A2 (phosphatidate, n-C18:1) (periplasm) | H2O + 1,2-dioctadec-11-enoyl-sn-glycerol 3-phosphate → 1-octadec-11-enoyl-sn-glycerol 3-phosphate + H+ + Octadecenoate (n-C18:1) | periplasm | - | - | -
LPLIPAL1A181pp: Lysophospholipase L1 (2-acylglycerophosphotidate, n-C18:1) (periplasm) | 1-octadec-11-enoyl-sn-glycerol 3-phosphate + H2O → Glycerol 3-phosphate + H+ + Octadecenoate (n-C18:1) | periplasm | - | - | -
PLIPA1E120pp: Phospholipase A1 (phosphatidylethanolamine, n-C12:0) (periplasm) | H2O + Phosphatidylethanolamine (didodecanoyl, n-C12:0) → 2-Acyl-sn-glycero-3-phosphoethanolamine (n-C12:0) + Dodecanoate (n-C12:0) + H+ | periplasm | - | - | -
PLIPA1E140pp: Phospholipase A1 (phosphatidylethanolamine, n-C14:0) (periplasm) | H2O + Phosphatidylethanolamine (ditetradecanoyl, n-C14:0) → 2-Acyl-sn-glycero-3-phosphoethanolamine (n-C14:0) + H+ + Tetradecanoate (n-C14:0) | periplasm | - | - | -
PLIPA1E141pp: Phospholipase A1 (phosphatidylethanolamine, n-C14:1) (periplasm) | H2O + Phosphatidylethanolamine (ditetradec-7-enoyl, n-C14:1) → 2-Acyl-sn-glycero-3-phosphoethanolamine (n-C14:1) + H+ + Tetradecenoate (n-C14:1) | periplasm | - | - | -
PLIPA1E160pp: Phospholipase A1 (phosphatidylethanolamine, n-C16:0) (periplasm) | H2O + Phosphatidylethanolamine (dihexadecanoyl, n-C16:0) → 2-Acyl-sn-glycero-3-phosphoethanolamine (n-C16:0) + H+ + Hexadecanoate (n-C16:0) | periplasm | 3.1.1.32 | - | -
PLIPA1E161pp: Phospholipase A1 (phosphatidylethanolamine, n-C16:1) (periplasm) | H2O + Phosphatidylethanolamine (dihexadec-9enoyl, n-C16:1) → 2-Acyl-sn-glycero-3-phosphoethanolamine (n-C16:1) + H+ + Hexadecenoate (n-C16:1) | periplasm | - | - | -
PLIPA1E180pp: Phospholipase A1 (phosphatidylethanolamine, n-C18:0) (periplasm) | H2O + Phosphatidylethanolamine (dioctadecanoyl, n-C18:0) → 2-Acyl-sn-glycero-3-phosphoethanolamine (n-C18:0) + H+ + Octadecanoate (n-C18:0) | periplasm | 3.1.1.32 | - | -
PLIPA1E181pp: Phospholipase A1 (phosphatidylethanolamine, n-C18:1) (periplasm) | H2O + Phosphatidylethanolamine (dioctadec-11-enoyl, n-C18:1) → 2-Acyl-sn-glycero-3-phosphoethanolamine (n-C18:1) + H+ + Octadecenoate (n-C18:1) | periplasm | - | - | -
SO3R: Sulfite reductase | 5 H+ + 3 NADH + Sulfite → 3 H2O + Hydrogen sulfide + 3 NAD+ | cytosol | - | - | -

Genes: WP_037919347.1, WP_051524396.1, WP_028950607.1, WP_028950325.1, WP_028951130.1, WP_028950290.1, WP_028951151.1, WP_028950895.1, WP_028949778.1, WP_028949910.1, WP_028951129.1